folate transformations I in Massilicoli timonensis
Subsystem of SRR22360836_bin.4 (ParkinsonLab/Chicken_microbiome), a genome-scale metabolic model of Massilicoli timonensis. It holds 4 reactions and 2 genes.
The model file names no subsystems; reactions are grouped by the subsystem or pathway that their identifiers have in BiGG, VMH, KEGG or MetaCyc, so a group may be only a fragment of its pathway.

1. 5,10-methylenetetrahydrofolate:NADP+ oxidoreductase (rxn00907_c0), EC 1.5.1.5
   NADP + 5-10-Methylenetetrahydrofolate ⇌ NADPH + 5-10-Methenyltetrahydrofolate  (cytosol)
   Genes: k141_14773_2994_2344

2. 5,10-Methenyltetrahydrofolate 5-hydrolase(decyclizing) (rxn01211_c0), EC 3.5.4.9
   H2O + 5-10-Methenyltetrahydrofolate ⇌ H+ + 10-Formyltetrahydrofolate  (cytosol)
   Genes: k141_14773_2994_2344

3. 5,10-Methylenetetrahydrofolate:glycine hydroxymethyltransferase (rxn00692_c0), EC 2.1.2.1
   H2O + Glycine + 5-10-Methylenetetrahydrofolate ⇌ L-Serine + Tetrahydrofolate  (cytosol)
   Genes: k141_3938_1483_743

4. 5,10-methylenetetrahydromethanopterin:glycine hydroxymethyltransferase (rxn15964_c0), EC 2.1.2.1
   L-Serine + H4MPT → H2O + Glycine + 5,10-Methylenetetrahydromethanopterin  (cytosol)
   Genes: k141_3938_1483_743 Closed in the default model.